# External stimuli response > toxic compounds > arsenic > arsenate reductase (ACR2)

Organism: Chlamydomonas reinhardtii
Source: MapMan bin assignment (PLAZA 5.0)

Genes assigned to this bin (3):
- CHLRE_07g352550v5 (uncharacterized protein)
- CHLRE_07g354301v5 (uncharacterized protein)
- CHLRE_01g024850v5 (uncharacterized protein)

Identifier: 26.7.2.1
Parent bin: External stimuli response > toxic compounds > arsenic
